2-deoxy-D-ribose 1-phosphate degradation in Proteiniclasticum ruminis

Class: Carbohydrate degradation. Proteins placed by automatic annotation (unreviewed entries).

Sub-pathway: D-glyceraldehyde 3-phosphate and acetaldehyde from 2-deoxy-alpha-D-ribose 1-phosphate
Step 2 of 2: deoxyribose-phosphate aldolase (EC 4.1.2.4). Genes: deoC (SAMN04488695_101178, A0A1I4XTM1)
  2-deoxy-D-ribose 5-phosphate = D-glyceraldehyde 3-phosphate + acetaldehyde [RHEA:12821]
